MapMan bin: Protein modification > targeting peptide maturation > plastid > plastidic signal peptidase (PLSP/TPP)
Species: Physcomitrium patens
Database: MapMan bin assignment (PLAZA 5.0)
Identifier: 18.11.3.4
Parent bin: Protein modification > targeting peptide maturation > plastid

Genes assigned to this bin (3):
- LOC112272926 (uncharacterized LOC112272926)
- LOC112275513 (uncharacterized LOC112275513)
- Pp3c23_7740
